Organism: Allobosea psychrotolerans. Proteins placed by automatic annotation (unreviewed entries).

Sub-pathway: GMP from guanine
Step 1 of 1: hypoxanthine phosphoribosyltransferase (EC 2.4.2.8); xanthine phosphoribosyltransferase (EC 2.4.2.22). Genes: gpt (CYD53_103172, A0A2S4MHG7)
  IMP + diphosphate = hypoxanthine + 5-phospho-alpha-D-ribose 1-diphosphate [RHEA:17973]
  GMP + diphosphate = guanine + 5-phospho-alpha-D-ribose 1-diphosphate [RHEA:25424]
  XMP + diphosphate = xanthine + 5-phospho-alpha-D-ribose 1-diphosphate [RHEA:10800]

Pathway: GMP biosynthesis via salvage pathway (purine metabolism) in Allobosea psychrotolerans.
